L-arginine biosynthesis in Paenibacillus polysaccharolyticus

Class: Amino-acid biosynthesis. Proteins placed by automatic annotation (unreviewed entries).

Sub-pathway: N(2)-acetyl-L-ornithine from L-glutamate
Step 1 of 4: amino-acid N-acetyltransferase (EC 2.3.1.1); glutamate N-acetyltransferase (EC 2.3.1.35). Genes: argJ (SAMN05720606_113125, A0A1G5K862)
  L-glutamate + acetyl-CoA = N-acetyl-L-glutamate + CoA + H(+) [RHEA:24292]
  N(2)-acetyl-L-ornithine + L-glutamate = N-acetyl-L-glutamate + L-ornithine [RHEA:15349]
Step 2 of 4: acetylglutamate kinase (EC 2.7.2.8). Genes: argB (SAMN05720606_113126, A0A1G5K872)
  N-acetyl-L-glutamate + ATP = N-acetyl-L-glutamyl 5-phosphate + ADP [RHEA:14629]
Step 3 of 4: N-acetyl-gamma-glutamyl-phosphate reductase (EC 1.2.1.38). Genes: argC (SAMN05720606_113124, A0A1G5K8C1)
  N-acetyl-L-glutamate 5-semialdehyde + phosphate + NADP(+) = N-acetyl-L-glutamyl 5-phosphate + NADPH + H(+) [RHEA:21588]
Step 4 of 4: acetylornithine transaminase (EC 2.6.1.11). Genes: argD (SAMN05720606_113127, A0A1G5K8N7)
  N(2)-acetyl-L-ornithine + 2-oxoglutarate = N-acetyl-L-glutamate 5-semialdehyde + L-glutamate [RHEA:18049]

Sub-pathway: carbamoyl phosphate from bicarbonate
Step 1 of 1: carbamoyl-phosphate synthase (glutamine-hydrolyzing) (EC 6.3.5.5). Genes: carA (SAMN05720606_116123, A0A1G5KQA5)
  hydrogencarbonate + L-glutamine + 2 ATP + H2O = carbamoyl phosphate + L-glutamate + 2 ADP + phosphate + 2 H(+) [RHEA:18633]
  L-glutamine + H2O = L-glutamate + NH4(+) [RHEA:15889]
Step 1 of 1: carbamoyl-phosphate synthase (glutamine-hydrolyzing) (EC 6.3.5.5); carbamoyl-phosphate synthase (ammonia) (EC 6.3.4.16). Genes: carB (SAMN05720606_116122, A0A1G5KQ95)
  hydrogencarbonate + L-glutamine + 2 ATP + H2O = carbamoyl phosphate + L-glutamate + 2 ADP + phosphate + 2 H(+) [RHEA:18633]
  hydrogencarbonate + NH4(+) + 2 ATP = carbamoyl phosphate + 2 ADP + phosphate + 2 H(+) [RHEA:18029]

Sub-pathway: L-arginine from L-ornithine and carbamoyl phosphate
Step 2 of 3: argininosuccinate synthase (EC 6.3.4.5). Genes: argG (SAMN05720606_113129, A0A1G5K8H2)
  L-citrulline + L-aspartate + ATP = 2-(N(omega)-L-arginino)succinate + AMP + diphosphate + H(+) [RHEA:10932]
Step 3 of 3: argininosuccinate lyase (EC 4.3.2.1). Genes: argH (SAMN05720606_113130, A0A1G5K8I2)
  2-(N(omega)-L-arginino)succinate = fumarate + L-arginine [RHEA:24020]

Not placed at a step:
Other members. Genes: argR (SAMN05720606_112104, A0A1G5JWK3)
